Streptococcus pneumoniae D39: enzymatic reactions outside pathways, EC 3.1

Source: SPNE373153Cyc

Reactions:
- a RNA-DNA hybrid + H2O <=> a DNA + n nucleoside 5'-monophosphate (EC 3.1.26.4; 3.1.26.4-RXN)
   enzyme: ribonuclease HIII, encoded by rnhC (SPD_0368); located in cytoplasm
   enzyme: ribonuclease HII, encoded by rnhB (SPD_1020); located in unknown space
- a 1,2-diacyl-sn-glycerol 3-diphosphate + H2O <=> a 1,2-diacyl-sn-glycerol 3-phosphate + phosphate + H+ (EC 3.1.3.81; RXN-11277)
   enzyme: PAP2 family protein, encoded by SPD_1719, SPD_0438; located in cytoplasm
- acetylxylan + n H2O => xylan + n acetate (EC 3.1.1.72; 3.1.1.72-RXN)
   enzyme: acetyl xylan esterase, encoded by SPD_1506; located in cytoplasm
- H2O + 1D-myo-inositol (1)-monophosphate => myo-inositol + phosphate (EC 3.1.3.25; RXN0-5408)
   enzyme: inositol monophosphatase family protein, encoded by SPD_1234; located in unknown space
- DNA combined with exogenous DNA to form a recombinational junction <=> resolution of recombinational junction formation of two intact strands (EC 3.1.22.4; 3.1.22.4-RXN)
   enzyme: Holliday junction DNA helicase RuvB, encoded by ruvB (SPD_0241); located in cytoplasm
- a tRNA precursor + H2O <=> mature tRNA + a single-stranded oligoribonucleotide (EC 3.1.26.11; 3.1.26.11-RXN)
   enzyme: ribonuclease Z, encoded by rnz (SPD_0586); located in cytoplasm
- RNase III mRNA processing substrate <=> RNase III processing product mRNA + 2 single-stranded RNA (EC 3.1.26.3; 3.1.26.3-RXN)
   enzyme: ribonuclease III, encoded by rnc (SPD_1105); located in cytoplasm
- a single stranded DNA + H2O <=> a ribonucleoside 5'-monophosphate + a single-stranded oligodeoxyribonucleotide (EC 3.1.11.6; 3.1.11.6-RXN)
   enzyme: exodeoxyribonuclease VII large subunit, encoded by xseA (SPD_1067); located in cytoplasm
   enzyme: exodeoxyribonuclease VII small subunit, encoded by xseB (SPD_1066); located in cytoplasm
- RNase R degradation substrate RNA + n-1 H2O <=> n-2 nucleoside 5'-monophosphate + a diribonucleotide (EC 3.1.13; RXN0-7023)
   enzyme: ribonuclease R, encoded by rnr (SPD_0862); located in cytoplasm
- a dietary all-trans-retinyl ester + H2O <=> all-trans-retinol + a long-chain fatty acid (EC 3.1.1.3; RXN-12579)
   enzyme: tributyrin esterase, encoded by estA (SPD_0534); located in unknown space
- DNAn <=> DNAn + a nucleoside 5'-monophosphate (EC 3.1.11.2; 3.1.11.2-RXN)
   enzyme: exodeoxyribonuclease III, encoded by xth (SPD_1626); located in cytoplasm
- L-asparaginyl-tRNAasn + H2O <=> L-asparagine + tRNAasn + 2 H+ (EC 3.1.1.29; RXN-12460)
   enzyme: peptidyl-tRNA hydrolase, encoded by pth (SPD_0005); located in cytoplasm
- H2O + N-substituted aminoacyl-tRNA <=> a tRNA + an N-modified amino acid (EC 3.1.1.29; AMINOCYL-TRNA-HYDROLASE-RXN)
   enzyme: peptidyl-tRNA hydrolase, encoded by pth (SPD_0005); located in cytoplasm
- a protein-L-tyrosine phosphate + H2O <=> phosphate + a [protein]-L-tyrosine (EC 3.1.3.48; PROTEIN-TYROSINE-PHOSPHATASE-RXN)
   enzyme: phosphotyrosine protein phosphatase, encoded by SPD_1837; located in cytoplasm
   enzyme: tyrosine-protein phosphatase CpsB, encoded by cps2B (SPD_0316); located in cytoplasm
